Flp/Tad pili in Thermophilibacter immobilis LZLJ-2

Genome GCF_015277515.1 (Actinomycetota); 3 of 12 orthologous groups present.

- CpaB, Flp/Tad pilus assembly protein CpaB/RcpC (COG3745): INP52_RS01995 (WP_194371952.1, 234 aa)
- CpaF, Flp/Tad pilus assembly ATPase CpaF/TadA (COG4962): INP52_RS02005 (WP_194371957.1, 440 aa)
- TadB, Flp/Tad pilus assembly platform protein TadB (COG4965): INP52_RS02010 (WP_228478373.1, 314 aa), INP52_RS02015 (WP_194371959.1, 211 aa)
Not found in this genome: CpaA (COG4960), CpaC (COG4964), CpaE (COG4963), Flp (COG3847), RcpB (COG6008), TadC (COG2064), TadD (COG5010), TadE (COG4961), TadF (COG6007)
